Organism: Cucumis sativus
Source: MapMan bin assignment (MapMan store resource 536)

Subgroup 1 (1):
csav3_3g013930

Regulatory kinase (1):
csav3_1g011070

MapMan bin: Carbohydrate metabolism > gluconeogenesis > pyruvate orthophosphate dikinase activity
Identifier: 3.10.2
Parent bin: Carbohydrate metabolism > gluconeogenesis
Child terms with annotated genes: Carbohydrate metabolism > gluconeogenesis > pyruvate orthophosphate dikinase activity > pyruvate orthophosphate dikinase (1); Carbohydrate metabolism > gluconeogenesis > pyruvate orthophosphate dikinase activity > regulatory pyruvate orthophosphate dikinase kinase (1)
